Clusters of the STRING functional association network
Organism: Eucalyptus grandis

Mixed, incl. Zn_pept, and TPR and ankyrin repeat-containing protein 1: EUGRSUZ_H04005, A0A059BFC8, EUGRSUZ_E00229, A0A059C8U3, A0A059C9A5
UvrD/REP helicase N-terminal domain, and Bet v I type allergen: EUGRSUZ_H04013, EUGRSUZ_H04008, EUGRSUZ_G02028, A0A059BFD9, EUGRSUZ_C00440, EUGRSUZ_C00779
Mixed, incl. B3 domain-containing protein REM16-like, and Regulation of protein serine/threonine phosphatase activity: EUGRSUZ_I01218, EUGRSUZ_H01651, EUGRSUZ_H02009, EUGRSUZ_H03990, EUGRSUZ_H03986, EUGRSUZ_H03983, EUGRSUZ_H03988, EUGRSUZ_G00736, A0A059BDY7, EUGRSUZ_E01478, EUGRSUZ_D00967, EUGRSUZ_C03003, A0A059CUI7, EUGRSUZ_C03779, EUGRSUZ_B02564, EUGRSUZ_A00133
Mixed, incl. Protein of unknown function DUF1639, and B3 domain-containing protein REM16-like: EUGRSUZ_H03986, EUGRSUZ_E01478, EUGRSUZ_D00967, EUGRSUZ_C03003, EUGRSUZ_C03779
Mixed, incl. Zinc finger protein GIS3/ZFP5/ZFP6, and B3 domain-containing protein REM16-like: EUGRSUZ_H01651, EUGRSUZ_H02009, EUGRSUZ_H03988, A0A059BDY7, A0A059CUI7, EUGRSUZ_B02564
Mixed, incl. DExx box DNA helicase domain superfamily, and Protein of unknown function (DUF632): EUGRSUZ_J00964, EUGRSUZ_H04004, EUGRSUZ_H04003, EUGRSUZ_G01023, EUGRSUZ_G02020
Mixed, incl. SDE2-like, C-terminal domain, and Negative regulation of ubiquitin protein ligase activity: EUGRSUZ_I01375, EUGRSUZ_F04029, EUGRSUZ_E02957, EUGRSUZ_D02370, EUGRSUZ_A00989
Mixed, incl. Pathogenesis-related protein Bet v 1 family, and Ceramidase activity: EUGRSUZ_K03018, EUGRSUZ_J00838, EUGRSUZ_J01674, EUGRSUZ_I00674, EUGRSUZ_H03995, EUGRSUZ_H04026, EUGRSUZ_H03978, EUGRSUZ_G02562, EUGRSUZ_F03263, EUGRSUZ_D01038, EUGRSUZ_A00158, EUGRSUZ_A00175, EUGRSUZ_A01602, EUGRSUZ_A01601, EUGRSUZ_A02977, EUGRSUZ_A02978, EUGRSUZ_A02980
Pathogenesis-related protein Bet v 1 family, and Ceramidase activity: EUGRSUZ_K03018, EUGRSUZ_J00838, EUGRSUZ_I00674, EUGRSUZ_H03995, EUGRSUZ_H04026, EUGRSUZ_H03978, EUGRSUZ_F03263, EUGRSUZ_A00158, EUGRSUZ_A00175, EUGRSUZ_A02977, EUGRSUZ_A02978, EUGRSUZ_A02980
Ceramidase activity, and Pathogenesis-related protein Bet v 1 family: EUGRSUZ_K03018, EUGRSUZ_J00838, EUGRSUZ_H03995, EUGRSUZ_H03978, EUGRSUZ_F03263, EUGRSUZ_A02977, EUGRSUZ_A02980
Pathogenesis-related protein Bet v 1 family, and Regulation of protein serine/threonine phosphatase activity: EUGRSUZ_I00674, EUGRSUZ_H04026, EUGRSUZ_A00158, EUGRSUZ_A00175, EUGRSUZ_A02978
Mixed, incl. NT-type C2 domain, and Plant protein of unknown function: EUGRSUZ_J01674, EUGRSUZ_G02562, EUGRSUZ_D01038, EUGRSUZ_A01602, EUGRSUZ_A01601
Mixed, incl. Regulation of cell-cell adhesion, and Quinoprotein alcohol dehydrogenase-like superfamily: EUGRSUZ_J02158, EUGRSUZ_H01999, EUGRSUZ_H03181, EUGRSUZ_H03969, EUGRSUZ_H03974, A0A059BEW2, A0A059BFD4, EUGRSUZ_G02524, EUGRSUZ_G02528, EUGRSUZ_F02819, EUGRSUZ_E00520, EUGRSUZ_E01578, EUGRSUZ_A00972
Mixed, incl. Regulation of cell-cell adhesion, and LysM domain: EUGRSUZ_H01999, EUGRSUZ_H03181, EUGRSUZ_H03969, A0A059BEW2, A0A059BFD4
Mixed, incl. Bet v I type allergen, and Ceramidase activity: EUGRSUZ_L02238, EUGRSUZ_K00878, EUGRSUZ_K02555, EUGRSUZ_I01612, EUGRSUZ_I02518, EUGRSUZ_H02708, EUGRSUZ_H03820, EUGRSUZ_G01703, EUGRSUZ_G02115, EUGRSUZ_G03025, EUGRSUZ_E00479, EUGRSUZ_E00810, EUGRSUZ_E02417, EUGRSUZ_D00865, EUGRSUZ_B02733, EUGRSUZ_A00178, EUGRSUZ_A00135, EUGRSUZ_A00172
Mixed, incl. This short possible domain is found in a variety of plant transcription factors that contain GATA domains as well as other motifs. Although previously known as the Zim domain this is now called the tify domain after its most conserved amino acids. ..., and POX domain: EUGRSUZ_I01612, EUGRSUZ_I02518, EUGRSUZ_H03820, EUGRSUZ_G01703, EUGRSUZ_G02115, EUGRSUZ_A00172
Mixed, incl. Ceramidase activity, and Uncharacterized protein At4g22758-like: EUGRSUZ_H02708, EUGRSUZ_E00479, EUGRSUZ_E00810, EUGRSUZ_B02733, EUGRSUZ_A00135
Mixed, incl. Telomere repeat-binding protein, plant, and Transcription factor bHLH92/bHLH041-like: EUGRSUZ_K00931, EUGRSUZ_J01245, EUGRSUZ_G03273, EUGRSUZ_E00117, EUGRSUZ_E00982, EUGRSUZ_E04011, EUGRSUZ_D01670, EUGRSUZ_C01259, EUGRSUZ_C03476, EUGRSUZ_A00141
Mixed, incl. AtC3H46-like, RNA recognition motif, and Regulation of long-day photoperiodism, flowering: EUGRSUZ_K00931, EUGRSUZ_G03273, EUGRSUZ_E00117, EUGRSUZ_E00982, EUGRSUZ_C01259
Mixed, incl. Ribosome-associated, YjgA, and Tyrosinase copper-binding domain: EUGRSUZ_L02158, EUGRSUZ_L00687, EUGRSUZ_L00688, EUGRSUZ_J00257, EUGRSUZ_J01950, EUGRSUZ_J02461, EUGRSUZ_I01062, EUGRSUZ_H00979, EUGRSUZ_H00993, EUGRSUZ_H00986, EUGRSUZ_H04093, EUGRSUZ_F00451, EUGRSUZ_F00573, EUGRSUZ_F00575, EUGRSUZ_F01202, EUGRSUZ_E00686, EUGRSUZ_E01753, A0A059C559, EUGRSUZ_E03251, EUGRSUZ_C02023
Mixed, incl. Ribosome-associated, YjgA, and SPEAR family: EUGRSUZ_J01950, EUGRSUZ_J02461, EUGRSUZ_H00979, EUGRSUZ_H00993, EUGRSUZ_H00986, EUGRSUZ_F00451, EUGRSUZ_F00573, EUGRSUZ_F00575, EUGRSUZ_F01202, EUGRSUZ_E00686, EUGRSUZ_E01753, A0A059C559
Mixed, incl. SPEAR family, and PSPTO4464-like domain superfamily: EUGRSUZ_J01950, EUGRSUZ_J02461, EUGRSUZ_H00993, EUGRSUZ_F01202, EUGRSUZ_E00686
Tyrosinase copper-binding domain, and Complex 1 protein (LYR family): EUGRSUZ_L00687, EUGRSUZ_L00688, EUGRSUZ_J00257, EUGRSUZ_I01062, EUGRSUZ_H04093
Mixed, incl. Early nodulin 93 ENOD93 protein, and JmjC domain-containing: A0A058ZUI0, EUGRSUZ_L00293, EUGRSUZ_L00292, EUGRSUZ_L00408, EUGRSUZ_L00290, EUGRSUZ_J00681, EUGRSUZ_H00496, EUGRSUZ_H01281, EUGRSUZ_H04698, EUGRSUZ_G02696, A0A059BKM3, A0A059BL85, A0A059BLR5, EUGRSUZ_F01577, A0A059BRG0, EUGRSUZ_F03678, EUGRSUZ_E03502, EUGRSUZ_D01101, EUGRSUZ_D01111, EUGRSUZ_C01130, EUGRSUZ_C02221, EUGRSUZ_C01972, EUGRSUZ_C02480, EUGRSUZ_C02546, EUGRSUZ_B00179, EUGRSUZ_B01407, EUGRSUZ_B01445, EUGRSUZ_A01291, EUGRSUZ_A02134
Mixed, incl. Early nodulin 93 ENOD93 protein, and JmjC domain-containing: A0A058ZUI0, EUGRSUZ_L00293, EUGRSUZ_L00292, EUGRSUZ_L00290, EUGRSUZ_H00496, EUGRSUZ_H04698, EUGRSUZ_G02696, A0A059BKM3, A0A059BL85, A0A059BLR5, A0A059BRG0, EUGRSUZ_F03678, EUGRSUZ_D01101, EUGRSUZ_D01111, EUGRSUZ_C01130, EUGRSUZ_C01972, EUGRSUZ_C02480, EUGRSUZ_C02546, EUGRSUZ_B00179, EUGRSUZ_B01407, EUGRSUZ_B01445, EUGRSUZ_A01291, EUGRSUZ_A02134
Mixed, incl. Early nodulin 93 ENOD93 protein, and Oxygen-evolving enhancer protein 3: EUGRSUZ_L00293, EUGRSUZ_L00290, EUGRSUZ_H00496, EUGRSUZ_G02696, EUGRSUZ_C01130, EUGRSUZ_C01972, EUGRSUZ_C02480, EUGRSUZ_C02546, EUGRSUZ_B01407, EUGRSUZ_A01291, EUGRSUZ_A02134
Mixed, incl. Oxygen-evolving enhancer protein 3, and NEMP family: EUGRSUZ_L00290, EUGRSUZ_H00496, EUGRSUZ_C01972, EUGRSUZ_C02480, EUGRSUZ_C02546, EUGRSUZ_A02134
JmjC domain-containing, and GBF-interacting protein 1: A0A058ZUI0, EUGRSUZ_H04698, A0A059BRG0, EUGRSUZ_F03678, EUGRSUZ_D01101
Mixed, incl. ELM2 domain, and ERI-1-like, DEDDh 3-5 exonuclease domain: EUGRSUZ_L00408, EUGRSUZ_J00681, EUGRSUZ_H01281, EUGRSUZ_F01577, EUGRSUZ_E03502, EUGRSUZ_C02221
UvrD/REP helicase N-terminal domain, and Zinc finger CCCH domain-containing protein 13/40: A0A058ZYZ8, EUGRSUZ_G02005, A0A059BEA9, EUGRSUZ_F04237, EUGRSUZ_C01174
Mostly uncharacterized, incl. Transcription factor SAC51-like, and AtC3H46-like, RNA recognition motif: EUGRSUZ_K03011, EUGRSUZ_J00741, EUGRSUZ_J02157, EUGRSUZ_J02615, EUGRSUZ_J02994, EUGRSUZ_H00018, EUGRSUZ_H03093, EUGRSUZ_H04706, EUGRSUZ_G00706, EUGRSUZ_G01317, EUGRSUZ_G03015, EUGRSUZ_F02127, EUGRSUZ_F03968, EUGRSUZ_E00317, EUGRSUZ_C00711, EUGRSUZ_C01794, EUGRSUZ_C02592, EUGRSUZ_B01785, EUGRSUZ_B02283, EUGRSUZ_B02247, EUGRSUZ_A00592
Mostly uncharacterized, incl. AtC3H46-like, RNA recognition motif, and O-acyltransferase WSD1, C-terminal: EUGRSUZ_K03011, EUGRSUZ_J00741, EUGRSUZ_H00018, EUGRSUZ_H03093, EUGRSUZ_H04706, EUGRSUZ_G00706, EUGRSUZ_F03968, EUGRSUZ_E00317, EUGRSUZ_C01794, EUGRSUZ_C02592, EUGRSUZ_B01785, EUGRSUZ_A00592
Mixed, incl. O-acyltransferase WSD1, C-terminal, and Androgen biosynthesis: EUGRSUZ_H00018, EUGRSUZ_H04706, EUGRSUZ_E00317, EUGRSUZ_C01794, EUGRSUZ_B01785
Mixed, incl. AtC3H46-like, RNA recognition motif, and The RING-variant domain is a C4HC3 zinc-finger like motif found in a number of cellular and viral proteins. Some of these proteins have been shown both in vivo and in vitro to have ubiquitin E3 ligase activity.: EUGRSUZ_K03011, EUGRSUZ_J00741, EUGRSUZ_H03093, EUGRSUZ_F03968, EUGRSUZ_C02592
Mixed, incl. Transcription factor SAC51-like, and UDP-N-acetylglucosamine diphosphorylase activity: EUGRSUZ_J02157, EUGRSUZ_J02994, EUGRSUZ_G03015, EUGRSUZ_F02127, EUGRSUZ_B02283
Mixed, incl. Protein SIEVE ELEMENT OCCLUSION, and Mitochondrial termination factor repeats: EUGRSUZ_L01341, EUGRSUZ_L00852, EUGRSUZ_K00030, EUGRSUZ_K00036, EUGRSUZ_K00372, EUGRSUZ_K00438, EUGRSUZ_K00434, EUGRSUZ_K00356, EUGRSUZ_K01244, EUGRSUZ_J01240, EUGRSUZ_J03011, EUGRSUZ_J03089, EUGRSUZ_I00329, EUGRSUZ_I01400, EUGRSUZ_I01712, EUGRSUZ_I01709, EUGRSUZ_I01713, EUGRSUZ_H00013, EUGRSUZ_H00202, EUGRSUZ_H00209, EUGRSUZ_H00204, EUGRSUZ_H00015, EUGRSUZ_H00201, EUGRSUZ_H00206, EUGRSUZ_H00200, EUGRSUZ_H00205, EUGRSUZ_H00211, A0A059B1I3, EUGRSUZ_H03162, EUGRSUZ_H03163, EUGRSUZ_H03164, EUGRSUZ_H04053, EUGRSUZ_H04052, EUGRSUZ_G01580, EUGRSUZ_G03403, EUGRSUZ_F01088, EUGRSUZ_F01128, EUGRSUZ_F01798, EUGRSUZ_F03183, EUGRSUZ_F03342, EUGRSUZ_F03576, EUGRSUZ_F04168, EUGRSUZ_E03276, EUGRSUZ_E03283, EUGRSUZ_E03293, EUGRSUZ_E03548, EUGRSUZ_E03287, EUGRSUZ_D00334, A0A059CL31, EUGRSUZ_C01570, EUGRSUZ_C01705, EUGRSUZ_C02733, EUGRSUZ_C02771, EUGRSUZ_B00175, A0A059CYE5, A0A059CZ17, EUGRSUZ_B02322, EUGRSUZ_B03241, EUGRSUZ_A00822, EUGRSUZ_A01404
Mixed, incl. Protein SIEVE ELEMENT OCCLUSION, and Mitochondrial termination factor repeats: EUGRSUZ_L01341, EUGRSUZ_L00852, EUGRSUZ_K00030, EUGRSUZ_K00036, EUGRSUZ_K00372, EUGRSUZ_K00438, EUGRSUZ_K00434, EUGRSUZ_K00356, EUGRSUZ_J01240, EUGRSUZ_J03011, EUGRSUZ_J03089, EUGRSUZ_I00329, EUGRSUZ_I01400, EUGRSUZ_I01712, EUGRSUZ_I01713, EUGRSUZ_H00202, EUGRSUZ_H00209, EUGRSUZ_H00204, EUGRSUZ_H00201, EUGRSUZ_H00206, EUGRSUZ_H00200, EUGRSUZ_H00205, EUGRSUZ_H00211, A0A059B1I3, EUGRSUZ_H03162, EUGRSUZ_H03163, EUGRSUZ_H03164, EUGRSUZ_H04052, EUGRSUZ_G03403, EUGRSUZ_F01088, EUGRSUZ_F01128, EUGRSUZ_F01798, EUGRSUZ_F03576, EUGRSUZ_F04168, EUGRSUZ_E03276, EUGRSUZ_E03283, EUGRSUZ_E03293, EUGRSUZ_E03287, EUGRSUZ_D00334, A0A059CL31, EUGRSUZ_C01705, EUGRSUZ_C02733, EUGRSUZ_C02771, EUGRSUZ_B00175, A0A059CYE5, A0A059CZ17, EUGRSUZ_B02322, EUGRSUZ_A00822, EUGRSUZ_A01404
Mixed, incl. Protein SIEVE ELEMENT OCCLUSION, and Thylakoid membrane protein Ssl2009-like: EUGRSUZ_L01341, EUGRSUZ_L00852, EUGRSUZ_K00030, EUGRSUZ_K00036, EUGRSUZ_K00372, EUGRSUZ_K00438, EUGRSUZ_K00434, EUGRSUZ_J01240, EUGRSUZ_J03089, EUGRSUZ_I00329, EUGRSUZ_I01400, EUGRSUZ_I01712, EUGRSUZ_I01713, EUGRSUZ_H00209, EUGRSUZ_H00204, EUGRSUZ_H00201, EUGRSUZ_H00205, EUGRSUZ_H00211, A0A059B1I3, EUGRSUZ_H03162, EUGRSUZ_H03163, EUGRSUZ_H03164, EUGRSUZ_H04052, EUGRSUZ_G03403, EUGRSUZ_F01128, EUGRSUZ_F01798, EUGRSUZ_F03576, EUGRSUZ_F04168, EUGRSUZ_E03276, EUGRSUZ_E03283, EUGRSUZ_E03293, EUGRSUZ_E03287, EUGRSUZ_D00334, A0A059CL31, EUGRSUZ_C01705, EUGRSUZ_C02733, EUGRSUZ_C02771, EUGRSUZ_B00175, A0A059CYE5, A0A059CZ17, EUGRSUZ_B02322, EUGRSUZ_A00822, EUGRSUZ_A01404
Mixed, incl. Protein SIEVE ELEMENT OCCLUSION, and Phloem loading: EUGRSUZ_L01341, EUGRSUZ_L00852, EUGRSUZ_K00030, EUGRSUZ_K00036, EUGRSUZ_K00372, EUGRSUZ_K00438, EUGRSUZ_K00434, EUGRSUZ_J03089, EUGRSUZ_I01400, EUGRSUZ_I01712, EUGRSUZ_I01713, EUGRSUZ_H00204, EUGRSUZ_H00201, EUGRSUZ_H00205, EUGRSUZ_H00211, A0A059B1I3, EUGRSUZ_H03162, EUGRSUZ_H03163, EUGRSUZ_H04052, EUGRSUZ_G03403, EUGRSUZ_F01128, EUGRSUZ_F01798, EUGRSUZ_E03276, EUGRSUZ_E03283, EUGRSUZ_E03293, EUGRSUZ_E03287, EUGRSUZ_D00334, A0A059CL31, EUGRSUZ_C01705, EUGRSUZ_C02733, EUGRSUZ_C02771, EUGRSUZ_B00175, A0A059CYE5, A0A059CZ17, EUGRSUZ_B02322, EUGRSUZ_A01404
Mixed, incl. Protein SIEVE ELEMENT OCCLUSION, and Phospholipid methyltransferase: EUGRSUZ_L01341, EUGRSUZ_L00852, EUGRSUZ_K00030, EUGRSUZ_K00372, EUGRSUZ_J03089, EUGRSUZ_I01400, EUGRSUZ_I01712, EUGRSUZ_I01713, EUGRSUZ_H00205, EUGRSUZ_H00211, A0A059B1I3, EUGRSUZ_H03162, EUGRSUZ_H03163, EUGRSUZ_H04052, EUGRSUZ_G03403, EUGRSUZ_F01128, EUGRSUZ_F01798, EUGRSUZ_E03276, EUGRSUZ_E03283, EUGRSUZ_E03293, EUGRSUZ_E03287, EUGRSUZ_D00334, A0A059CL31, EUGRSUZ_C01705, EUGRSUZ_C02733, EUGRSUZ_C02771, EUGRSUZ_B00175, A0A059CYE5, A0A059CZ17, EUGRSUZ_B02322
